Pathway: Sulfoquinovose metabolism - Taurulus bubalis (long-spined sea-scorpion)
KEGG pathway tbu00566
Organism: Taurulus bubalis (long-spined sea-scorpion)
Derived from the reference map by orthology, which does not show that the pathway is active here.
Only part of this genome's gene assignments is listed here.

## Reactions
- (2R)-3-Sulfolactate <=> 3-Sulfopyruvate. (2R)-3-Sulfolactate + NAD+ <=> 3-Sulfopyruvate + NADH + H+ (R07136, EC 1.1.1.37). Catalysed by malate dehydrogenase: mdh2 (306744573).
